A KEGG organism pathway
Organism: Paenalkalicoccus suaedae (Prokaryotes > Bacteria > Bacilli > Paenalkalicoccus)
The steps and any description are KEGG's general ones. This genome's genes are matched to them by orthology.

## Reactions
  5-Oxopentanoate <=> Glutarate. 5-Oxopentanoate + NAD+ + H2O <=> Glutarate + NADH + H+ (R02401, EC 1.2.1.20). Catalysed by succinate-semialdehyde dehydrogenase / glutarate-semialdehyde dehydrogenase: FLK61_40875.
  Acetoacetyl-CoA => Acetyl-CoA. 2 Acetyl-CoA <=> CoA + Acetoacetyl-CoA (R00238, EC 2.3.1.9). Catalysed by acetyl-CoA C-acetyltransferase: FLK61_40000.
  [Dihydrolipoyllysine-residue succinyltransferase] S-glutaryldihydrolipoyllysine => Glutaryl-CoA. Glutaryl-CoA + Enzyme N6-(dihydrolipoyl)lysine <=> CoA + [Dihydrolipoyllysine-residue succinyltransferase] S-glutaryldihydrolipoyllysine (R02571, EC 2.3.1.61). Catalysed by 2-oxoglutarate dehydrogenase E2 component (dihydrolipoamide succinyltransferase): odhB (FLK61_31145).
  Enzyme N6-(dihydrolipoyl)lysine => Enzyme N6-(lipoyl)lysine. Enzyme N6-(dihydrolipoyl)lysine + NAD+ <=> Enzyme N6-(lipoyl)lysine + NADH + H+ (R07618, EC 1.8.1.4). Catalysed by dihydrolipoyl dehydrogenase: lpdA (FLK61_30115), lpdA (FLK61_33335), lpdA (FLK61_38170).
  4-Trimethylammoniobutanal => 4-Trimethylammoniobutanoate. 4-Trimethylammoniobutanal + NAD+ + H2O <=> 4-Trimethylammoniobutanoate + NADH + H+ (R03283, EC 1.2.1.3). Catalysed by aldehyde dehydrogenase (NAD+): FLK61_27820.

Name of this pathway: Lysine degradation - Paenalkalicoccus suaedae
KEGG pathway psua00310
Class: Metabolism > Amino acid metabolism
